L-arginine degradation via AST pathway in Colwellia demingiae

Class: Amino-acid degradation. Proteins placed by automatic annotation (unreviewed entries).

Sub-pathway: L-glutamate and succinate from L-arginine
Step 4 of 5: succinylglutamate-semialdehyde dehydrogenase (EC 1.2.1.71). Genes: astD (ESZ36_17690, A0A5C6Q9B8)
  N-succinyl-L-glutamate 5-semialdehyde + NAD(+) + H2O = N-succinyl-L-glutamate + NADH + 2 H(+) [RHEA:10812]
Step 5 of 5: succinylglutamate desuccinylase (EC 3.5.1.96). Genes: astE (ESZ36_17695, A0A5C6Q9I2)
  N-succinyl-L-glutamate + H2O = L-glutamate + succinate [RHEA:15169]
